Fatty acid activation in Effusibacillus pohliae DSM 22757
Subsystem of EMBL GEMs Effusibacillus pohliae DSM 22757, a genome-scale metabolic model of Effusibacillus pohliae DSM 22757. It holds 3 reactions and 5 genes.
The model file names no subsystems; reactions are grouped by the subsystem or pathway that their identifiers have in BiGG, VMH, KEGG or MetaCyc, so a group may be only a fragment of its pathway.

reaction | equation | compartment | EC | gene rule | PMID
Fatty acid  CoA ligase  hexadecanoate | ATP + CoA + Hexadecanoate (n-C16:0) => AMP + Palmitoyl-CoA (n-C16:0CoA) + Diphosphate | cytosol | 6.2.1.3 | WP_018131059.1 or WP_018133175.1 or WP_018133339.1 or WP_026174098.1 or WP_026174136.1 | -
Fatty acid  CoA ligase  hexadecenoate | ATP + CoA + Hexadecenoate (n-C16:1) => AMP + Hexadecenoyl-CoA (n-C16:1CoA) + Diphosphate | cytosol | - | WP_018133175.1 or WP_018133339.1 or WP_026174098.1 | -
Fatty acid  CoA ligase  octadecenoate | ATP + CoA + Octadecenoate (n-C18:1) => AMP + Octadecenoyl-CoA (n-C18:1CoA) + Diphosphate | cytosol | - | WP_018133175.1 or WP_018133339.1 or WP_026174098.1 | -